Pyrroloquinoline quinone biosynthesis in Marinobacterium halophilum

Class: Cofactor biosynthesis. Proteins placed by automatic annotation (unreviewed entries).

Member: pyrroloquinoline-quinone synthase (EC 1.3.3.11). Genes: pqqC (CLV44_106116, A0A2P8EZQ5)
  6-(2-amino-2-carboxyethyl)-7,8-dioxo-1,2,3,4,7,8-hexahydroquinoline-2,4-dicarboxylate + 3 O2 = pyrroloquinoline quinone + 2 H2O2 + 2 H2O + H(+) [RHEA:10692]
Member: PqqA peptide cyclase (EC 1.21.98.4). Genes: pqqE (CLV44_106118, A0A2P8EZP4)
  [PQQ precursor protein] + S-adenosyl-L-methionine = E-Y cross-linked-[PQQ precursor protein] + 5'-deoxyadenosine + L-methionine + H(+) [RHEA:56836]
Other members. Genes: pqqB (CLV44_106115, A0A2P8EZQ1), pqqD (CLV44_106117, A0A2P8EZQ3)
